TCA cycle, glyoxylate bypass in Paraoerskovia sediminicola NBRC 108565

Genome GCF_030296575.1 (Actinomycetota); 2 of 2 orthologous groups present.

- AceA, Isocitrate lyase (COG2224; EC 4.1.3.1): QUE47_RS01405 (WP_286219344.1, 422 aa)
  D-threo-isocitrate = glyoxylate + succinate
- AceB, Malate synthase (COG2225; EC 2.3.3.9): QUE47_RS13330 (WP_286217684.1, 533 aa)
  glyoxylate + acetyl-CoA + H2O = (S)-malate + CoA + H(+)
